Organism: Rattus norvegicus (translated from human by orthology)

Regulation collected from pathway and interaction resources:
- A0A0G2JSI8 regulates transcription of [this gene product] [HTRIdb; PMID 20610535]
- A6HC66 regulates transcription of [this gene product] [HTRIdb; PMID 19828020]

Target: Slc28a1
Identifier: F1LNH7